Caffeine metabolism - Triticum urartu (red wild einkorn wheat)
KEGG pathway tua00232
Organism: Triticum urartu (red wild einkorn wheat) (Eukaryotes > Plants > Monocots > Grass family)
Derived from the reference map by orthology, which does not show that the pathway is active here.
Class: Metabolism > Biosynthesis of other secondary metabolites

## Reactions
- 1-Methylxanthine => 1-Methyluric acid. 1-Methylxanthine + H2O + Oxygen <=> 1-Methyluric acid + Hydrogen peroxide (R07942, EC 1.17.3.2). Catalysed by xanthine dehydrogenase/oxidase: 125510456, 125510511.
- 1,7-Dimethylxanthine => 1,7-Dimethyluric acid. 1,7-Dimethylxanthine + Oxygen + H2O <=> 1,7-Dimethyluric acid + Hydrogen peroxide (R07977, EC 1.17.3.2). Catalysed by xanthine dehydrogenase/oxidase: 125510456, 125510511.
- Theobromine => 3,7-Dimethyluric acid. Theobromine + H2O + Oxygen <=> 3,7-Dimethyluric acid + Hydrogen peroxide (R07978, EC 1.17.3.2). Catalysed by xanthine dehydrogenase/oxidase: 125510456, 125510511.
- 7-Methylxanthine => 7-Methyluric acid. 7-Methylxanthine + Oxygen + H2O <=> 7-Methyluric acid + Hydrogen peroxide (R07979, EC 1.17.3.2). Catalysed by xanthine dehydrogenase/oxidase: 125510456, 125510511.
